MapMan bin: Protein biosynthesis > ribosome biogenesis > large ribosomal subunit (LSU) > LSU proteome > component RPL30
Species: Setaria italica
Database: MapMan bin assignment (PLAZA 5.0)
Identifier: 17.1.2.1.31
Parent bin: Protein biosynthesis > ribosome biogenesis > large ribosomal subunit (LSU) > LSU proteome

Genes assigned to this bin (2):
- Seita.5G043000
- Seita.3G197300
